# Non-homologous end-joining - Nocardiopsis changdeensis
KEGG pathway ncg03450
Organism: Nocardiopsis changdeensis (Prokaryotes > Bacteria > Actinomycetota > Nocardiopsis)
Derived from the reference map by orthology, which does not show that the pathway is active here.
Only part of this genome's gene assignments is listed here.
Class: Genetic Information Processing > Replication and repair

Nonhomologous end joining (NHEJ) eliminates DNA double-strand breaks (DSBs) by direct ligation. NHEJ involves binding of the KU heterodimer to double-stranded DNA ends, recruitment of DNA-PKcs (MRX complex in yeast), processing of ends, and recruitment of the DNA ligase IV (LIG4)-XRCC4 complex, which brings about ligation. A recent study shows that bacteria accomplish NHEJ using just two proteins (Ku and DNA ligase), whereas eukaryotes require many factors. NHEJ repairs DSBs at all stages of the cell cycle, bringing about the ligation of two DNA DSBs without the need for sequence homology, and so is error-prone.

## Genes
- ligD (KGD84_26210): non-homologous end-joining DNA ligase [K01971; EC 6.5.1.1]
- KGD84_16560: Ku protein [K10979]
